Organism: Sorghum bicolor

Inferred computationally, by protein orthology, from the curated rice pathway; names of forms and residue numbers follow that pathway's proteins.

Steps, following the curated links (steps without a link are placed after those that make their inputs):

Reaction 1: Phenylalanine ammonia-lyase
L-Phe → NH3 + trans-cinnamate
Compartment: cytosol
Catalyst: phenylalanine ammonia-lyase, phenylalanine ammonia-lyase activity (EC 4.3.1.24)
Where:
  L-Phe = L-phenylalanine zwitterion
  trans-cinnamate = trans-cinnamic acid
  phenylalanine ammonia-lyase = any of LOC8054282, Homologues of phenylalanine ammonia-lyase (LOC_OS02G41680.1), LOC8054283, LOC8074774, LOC8066166, LOC8062467
  Homologues of phenylalanine ammonia-lyase (LOC_OS02G41680.1) = any of LOC8066169, LOC8066170, LOC8066167
Follows, from another pathway: aromatic amino acid transferase
Followed by: step 2

Reaction 2: Trans-cinnamate 4-monooxygenase
trans-cinnamate + O2 + NADPH + H+ → H2O + NADP+ + 4-coumarate
Compartment: cytosol
Catalyst: CYP73A33, trans-cinnamate 4-monooxygenase activity (EC 1.14.14.91)
Where:
  4-coumarate = trans-4-coumaric acid

Reaction 3: ferulate+coenzyme A+ATP->feruloyl-CoA+AMP+diphosphate
ATP + CoA-SH + ferulate → AMP + PPi + feruloyl-CoA
Compartment: cytosol
Catalyst: AMP-binding domain containing protein (LOC_OS02G46970.1), CoA-ligase activity
Where:
  CoA-SH = coenzyme A(4-)
  ferulate = trans-ferulic acid
  feruloyl-CoA = trans-feruloyl-CoA
  AMP-binding domain containing protein (LOC_OS02G46970.1) = any of LOC8073882, LOC8082428

Reaction 4: caffeate+coenzyme A+ATP->caffeoyl-CoA+AMP+diphosphate
ATP + CoA-SH + caffeate → AMP + PPi + caffeoyl-CoA
Compartment: cytosol
Catalyst: AMP-binding domain containing protein (LOC_OS02G46970.1), CoA-ligase activity
Where:
  caffeate = cis-caffeic acid

Members (11): CYP73A33, LOC8054282, LOC8054283, LOC8062467, LOC8066166, LOC8066167, LOC8066169, LOC8066170, LOC8073882, LOC8074774, LOC8082428

These steps make up the pathway: Suberin biosynthesis
Plant Reactome R-SBI-1119418; GO: suberin biosynthetic process (GO:0010345)

Parent pathway: Secondary metabolism